A KEGG organism pathway
Organism: Mycobacterium stomatepiae (Prokaryotes > Bacteria > Actinomycetota > Mycobacterium)
Derived from the reference map by orthology, which does not show that the pathway is active here.

Reactions
- sn-Glycerol 3-phosphate => 1-Acyl-sn-glycerol 3-phosphate. sn-Glycerol 3-phosphate + Acyl-CoA <=> 1-Acyl-sn-glycerol 3-phosphate + CoA (R00851, EC 2.3.1.15). Catalysed by glycerol-3-phosphate O-acyltransferase: MSTO_11420, plsB (MSTO_56180).
- 1-Acyl-sn-glycerol 3-phosphate => Phosphatidate. Phosphatidate + CoA <=> 1-Acyl-sn-glycerol 3-phosphate + Acyl-CoA (R02241, EC 2.3.1.51). Catalysed by 1-acyl-sn-glycerol-3-phosphate acyltransferase: MSTO_02170, MSTO_20910.
- 1,2-Diacyl-sn-glycerol => Triacylglycerol. Triacylglycerol + CoA <=> 1,2-Diacyl-sn-glycerol + Acyl-CoA (R02251, EC 2.3.1.20). Catalysed by wax synthase / diacylglycerol O-acyltransferase: MSTO_04890, tgs3 (MSTO_25430); diacylglycerol O-acyltransferase / trehalose O-mycolyltransferase / mycolyltransferase Ag85: fbpB (MSTO_06870), fbpC (MSTO_36810), fbpA (MSTO_40860).
- 1-Acylglycerol => Glycerol. 1-Acylglycerol + H2O <=> Glycerol + Fatty acid (R01351, EC 3.1.1.23). Catalysed by acylglycerol lipase: MSTO_35390.
- sn-Glycerol 3-phosphate => Glycerol. sn-Glycerol 3-phosphate + H2O <=> Glycerol + Orthophosphate (R00841, EC 3.1.3.21). Catalysed by glycerol-1-phosphatase: MSTO_10100, MSTO_20360.
- Glycerol => sn-Glycerol 3-phosphate. ATP + Glycerol <=> ADP + sn-Glycerol 3-phosphate (R00847, EC 2.7.1.30). Catalysed by glycerol kinase: glpK (MSTO_43000).
- 1,2-Diacyl-sn-glycerol => Phosphatidate. ATP + 1,2-Diacyl-sn-glycerol <=> ADP + Phosphatidate (R02240, EC 2.7.1.107). Catalysed by diacylglycerol kinase (ATP): MSTO_01030.
- D-Glyceraldehyde <=> D-Glycerate. D-Glyceraldehyde + NAD+ + H2O <=> D-Glycerate + NADH + H+ (R01752, EC 1.2.1.3). Catalysed by aldehyde dehydrogenase (NAD+): MSTO_23690, MSTO_23700, MSTO_34860, MSTO_36180, MSTO_36990, aldA (MSTO_45860), MSTO_52000, MSTO_52540, MSTO_55610, MSTO_59730.
- D-Glycerate => 2-Phospho-D-glycerate. D-Glycerate + ATP <=> 2-Phospho-D-glycerate + ADP (R08572, EC 2.7.1.165). Catalysed by glycerate 2-kinase: MSTO_01910, glxK (MSTO_16770).
- Glycerol <=> D-Glyceraldehyde. Glycerol + NADP+ <=> D-Glyceraldehyde + NADPH + H+ (R01041, EC 1.1.1.2). Catalysed by alcohol dehydrogenase (NADP+): adhC (MSTO_19560).

Name of this pathway: Glycerolipid metabolism - Mycobacterium stomatepiae
KEGG pathway msto00561
Class: Metabolism > Lipid metabolism
